Organism: Haloferax sulfurifontis ATCC BAA-897. Proteins placed by automatic annotation (unreviewed entries).

Sub-pathway: L-threonine from L-aspartate
Step 1 of 5: aspartate kinase (EC 2.7.2.4). Genes: C441_15035 (M0I2S1)
  L-aspartate + ATP = 4-phospho-L-aspartate + ADP [RHEA:23776]
Step 5 of 5: threonine synthase (EC 4.2.3.1). Genes: C441_08481 (M0IES3)
  O-phospho-L-homoserine + H2O = L-threonine + phosphate [RHEA:10840]

Not placed at a step:
Other members. Genes: C441_10171 (M0I8Y1), C441_09176 (M0IAK6)

Pathway: L-threonine biosynthesis (amino-acid biosynthesis) in Haloferax sulfurifontis ATCC BAA-897.
